L-isoleucine biosynthesis III in Minicystis rosea
Subsystem of Minicystis-rosea (paromita98/RECONSTRUCTION-OF-GENOME-SCALE-METABOLIC-MODEL), a genome-scale metabolic model of Minicystis rosea. It holds 10 reactions and 3 genes.

- 2-Oxoglutarate + L-Leucine <=> L-Glutamate + 4MOP in the cytosol. L-Leucine:2-oxoglutarate aminotransferase (EC 2.6.1.42), no gene assigned. KEGG R01090; MetaNetX MNXR96229.
- 2-Oxoglutarate + L-Valine <=> L-Glutamate + 3-Methyl-2-oxobutanoate in the cytosol. L-Valine:2-oxoglutarate aminotransferase (EC 2.6.1.42), no gene assigned. KEGG R01214; MetaNetX MNXR96230.
- 2-Oxoglutarate + L-Isoleucine <=> L-Glutamate + 3MOP in the cytosol. L-Isoleucine:2-oxoglutarate aminotransferase (EC 2.6.1.42), no gene assigned. KEGG R02199; MetaNetX MNXR96228.
- 2 Pyruvate + H+ => CO2 + ALCTT in the cytosol. pyruvate:pyruvate acetaldehydetransferase (decarboxylating) (EC 2.2.1.6, 4.1.3.18), encoded by NZ_CP016211_1_3963416_3965014 or NZ_CP016211_1_9022750_9021158. KEGG R00006; MetaNetX MNXR106335.
- ALCTT + TPP <=> Pyruvate + 2-Hydroxyethyl-ThPP in the cytosol. 2-Acetolactate pyruvate-lyase (carboxylating) (EC 2.2.1.6, 4.1.3.18), encoded by NZ_CP016211_1_3963416_3965014 or NZ_CP016211_1_9022750_9021158. KEGG R03050; MetaNetX MNXR107912.
- Pyruvate + H+ + TPP => CO2 + 2-Hydroxyethyl-ThPP in the cytosol. pyruvate:thiamin diphosphate acetaldehydetransferase (decarboxylating) (EC 2.2.1.6, 4.1.3.18), encoded by NZ_CP016211_1_260773_261744 and (NZ_CP016211_1_3963416_3965014 or NZ_CP016211_1_9022750_9021158). KEGG R00014; MetaNetX MNXR102428.
- 2-Hydroxyethyl-ThPP + 2-Oxobutyrate <=> TPP + 2-Aceto-2-hydroxybutanoate in the cytosol. (S)-2-Aceto-2-hydroxybutanoate pyruvate-lyase (carboxylating) (EC 2.2.1.6, 4.1.3.18), encoded by NZ_CP016211_1_3963416_3965014 or NZ_CP016211_1_9022750_9021158.
- TPP + (2S)-2-hydroxy-2-methyl-3-oxobutanoate <=> Pyruvate + 2-Hydroxyethyl-ThPP in the cytosol. (S)-2-Acetolactate pyruvate-lyase (carboxylating) (EC 2.2.1.6, 4.1.3.18), encoded by NZ_CP016211_1_3963416_3965014 or NZ_CP016211_1_9022750_9021158.
- Pyruvate + H+ + 2-Oxobutyrate => CO2 + 2-Aceto-2-hydroxybutanoate in the cytosol. pyruvate:2-oxobutanoate acetaldehydetransferase (decarboxylating) (EC 2.2.1.6, 4.1.3.18), encoded by NZ_CP016211_1_3963416_3965014 or NZ_CP016211_1_9022750_9021158.
- 2 Pyruvate + H+ => CO2 + (2S)-2-hydroxy-2-methyl-3-oxobutanoate in the cytosol. pyruvate:pyruvate acetaldehydetransferase (decarboxylating) (EC 2.2.1.6, 4.1.3.18), encoded by NZ_CP016211_1_3963416_3965014 or NZ_CP016211_1_9022750_9021158.

Genes: NZ_CP016211_1_3963416_3965014, NZ_CP016211_1_9022750_9021158, NZ_CP016211_1_260773_261744